Pathway: Arachidonic acid metabolism - Melittangium boletus
KEGG pathway mbd00590
Organism: Melittangium boletus (Prokaryotes > Bacteria > Myxococcota > Melittangium)
Derived from the reference map by orthology, which does not show that the pathway is active here.
Only part of this genome's gene assignments is listed here.
Class: Metabolism > Lipid metabolism

Reactions
Prostaglandin E2 => Prostaglandin F2alpha. Prostaglandin F2alpha + NADP+ <=> Prostaglandin E2 + NADPH + H+ (R02581, EC 1.1.1.184). Catalysed by carbonyl reductase 3: MEBOL_004511.
Arachidonate => 15(S)-HPETE. Arachidonate + Oxygen <=> 15(S)-HPETE (R01593, EC 1.13.11.33). Catalysed by arachidonate 15-lipoxygenase: MEBOL_001824, MEBOL_002184.
Arachidonate => 5(S)-HPETE. Arachidonate + Oxygen <=> 5(S)-HPETE (R01595, EC 1.13.11.34). Catalysed by arachidonate 5-lipoxygenase: MEBOL_004947.
5(S)-HPETE => Leukotriene A4. 5(S)-HPETE <=> Leukotriene A4 + H2O (R03058, EC 1.13.11.34). Catalysed by arachidonate 5-lipoxygenase: MEBOL_004947.
Leukotriene A4 => Leukotriene B4. Leukotriene A4 + H2O <=> Leukotriene B4 (R03057, EC 3.3.2.6). Catalysed by leukotriene-A4 hydrolase: MEBOL_005625.
